# Peroxisomal membrane protein

Organism: Mus musculus

## Subunits
Peroxisomal membrane protein PEX13 (Pex13, UniProt Q9D0K1). Component of the peroxisomal translocation machinery with PEX14 and PEX17. Functions as a docking factor for the predominantly cytoplasmic PTS1 receptor (PAS10/PEX5). Involved in the import of PTS1 and PTS2 proteins (By similarity).
Peroxisomal membrane protein PEX14 (Pex14, UniProt Q9R0A0). Peroxisome membrane protein that is an essential component of the peroxisomal import machinery. Functions as a docking factor for the predominantly cytoplasmic PTS1 receptor (PEX5). Plays a key role for peroxisome movement through a direct interaction with tubulin.

## Transport
L-Acetylcarnitine: Peroxisome => Cytosol; transporter in Peroxisome Membrane
Pristanoyl-CoA: Cytoplasm => Peroxisome; transporter in Peroxisome Membrane
Propionylcarnitine: Peroxisome => Cytosol; transporter in Peroxisome Membrane
4,8 Dimethylnonanoyl carnitine: Peroxisome => Cytosol; transporter in Peroxisome Membrane